Lipoarabinomannan (LAM) biosynthesis - Mycobacterium adipatum
KEGG pathway madi00571
Organism: Mycobacterium adipatum (Prokaryotes > Bacteria > Actinomycetota > Mycobacterium)
Derived from the reference map by orthology, which does not show that the pathway is active here.
Only part of this genome's gene assignments is listed here.
Class: Metabolism > Glycan biosynthesis and metabolism

Lipoarabinomannan (LAM), as well as structurally related lipomannan (LM) and phosphatidylinositol mannosides (PIMs), are major glycolipids found on the mycobacterial cell wall. LAM is synthesized from phosphatidylinositol (PI) and in a biochemical pathway of PI => PIMs => LM =>LAM. Structually, LAM and LM are an extension of PIMs containing an alpha1,6-linked mannan core with alpha1,2-monomannose side chains. The mannan core of LAM is in turn arabinosylated by a linear alpha1,5-linked Araf backbone, punctutated by alpha1,3-linked branching. LAM can be substituted by several capping motifs, which determine the ability of LAM to modulate the immune response through the interaction with different receptors containing C-type lectins (map04625). It has been shown that the immunomodulatory properties of LAM and related glycolipids contribute to the survival of Mycobacteriaum tuberculosis, the causative agent of tuberculosis (map05152).

## Reactions
  GDP-D-mannose + 1-Phosphatidyl-D-myo-inositol => Phosphatidyl-myo-inositol monomannoside. GDP-D-mannose + 1-Phosphatidyl-D-myo-inositol <=> GDP + Phosphatidyl-myo-inositol monomannoside (R12038, EC 2.4.1.345). Catalysed by phosphatidyl-myo-inositol alpha-mannosyltransferase: A7U43_18235.
  Phosphatidyl-myo-inositol monomannoside => Triacylated phosphatidyl-myo-inositol monomannoside. Acyl-CoA + Phosphatidyl-myo-inositol monomannoside <=> CoA + Triacylated phosphatidyl-myo-inositol monomannoside (R12039, EC 2.3.1.265). Catalysed by phosphatidylinositol dimannoside acyltransferase: A7U43_18240.
  Triacylated phosphatidyl-myo-inositol monomannoside => Triacylated phosphatidyl-myo-inositol dimannoside. GDP-D-mannose + Triacylated phosphatidyl-myo-inositol monomannoside <=> GDP + Triacylated phosphatidyl-myo-inositol dimannoside (R12041, EC 2.4.1.346). Catalysed by phosphatidyl-myo-inositol dimannoside synthase: A7U43_13655.
  Phosphatidyl-myo-inositol monomannoside => Phosphatidyl-myo-inositol dimannoside. GDP-D-mannose + Phosphatidyl-myo-inositol monomannoside <=> GDP + Phosphatidyl-myo-inositol dimannoside (R12040, EC 2.4.1.346). Catalysed by phosphatidyl-myo-inositol dimannoside synthase: A7U43_13655.
  Phosphatidyl-myo-inositol dimannoside => Triacylated phosphatidyl-myo-inositol dimannoside. Acyl-CoA + Phosphatidyl-myo-inositol dimannoside <=> CoA + Triacylated phosphatidyl-myo-inositol dimannoside (R12042, EC 2.3.1.265). Catalysed by phosphatidylinositol dimannoside acyltransferase: A7U43_18240.

## Other genes on the map
  A7U43_13720: DUF2029 domain-containing protein [K14337; EC 2.4.1.-]
  A7U43_18495: hypothetical protein [K16647; EC 2.4.2.47]
